Bacteroides thetaiotaomicron BFG-576
====================================

Carbohydrate-active enzymes of this genome, by CAZy family (locus or protein name [GenBank protein]).
Taxonomy ID: 818
Lineage: cellular organisms; Bacteria; Pseudomonadati; FCB group; Bacteroidota/Chlorobiota group; Bacteroidota; Bacteroidia; Bacteroidales; Bacteroidaceae; Bacteroides
Glycoside Hydrolases (GH) in 248 proteins; GlycosylTransferases (GT) in 89 proteins; Polysaccharide Lyases (PL) in 21 proteins; Carbohydrate Esterases (CE) in 21 proteins; Carbohydrate-Binding Modules (CBM) in 41 proteins

GH2 (25): NXX83_11050 [UVQ71689.1]; NXX83_07765 [UVQ71107.1]; NXX83_16890 [UVQ68221.1]; NXX83_14910 [UVQ67886.1]; NXX83_24375 [UVQ69469.1]; NXX83_19480 [UVQ68659.1]; NXX83_11200 [UVQ71715.1]; NXX83_11515 [UVQ71769.1]; NXX83_04910 [UVQ70639.1]; NXX83_23610 [UVQ69340.1]; NXX83_05145 [UVQ70680.1]; NXX83_18110 [UVQ68417.1]; NXX83_18155 [UVQ68425.1]; NXX83_06035 [UVQ70823.1]; NXX83_07305 [UVQ71028.1]; NXX83_16905 [UVQ68224.1]; NXX83_18105 [UVQ68416.1]; NXX83_04050 [UVQ70483.1]; NXX83_02155 [UVQ70149.1]; NXX83_24420 [UVQ69477.1]; NXX83_10100 [UVQ71521.1]; NXX83_06275 [UVQ70859.1]; NXX83_03795 [UVQ70438.1]; NXX83_14485 [UVQ67809.1]; NXX83_04780 (fragment) [UVQ70614.1]
GH2+CBM32 (2): NXX83_10225 [UVQ71545.1]; NXX83_03440 [UVQ70372.1]
GH3 (8): NXX83_24890 (BglX) [UVQ69552.1]; NXX83_06080 [UVQ70830.1]; NXX83_01240 [UVQ70001.1]; NXX83_24440 [UVQ69481.1]; NXX83_24430 [UVQ69479.1]; NXX83_04365 [UVQ70543.1]; NXX83_07615 (BglX) [UVQ71081.1]; NXX83_15060 [UVQ67908.1]
GH13 (4): NXX83_23820 (PulA) [UVQ69372.1]; NXX83_19160 [UVQ68602.1]; NXX83_14930 (PulA) [UVQ67889.1]; NXX83_19150 [UVQ68600.1]
GH13+CBM58+GH13 (1): NXX83_08260 [UVQ71195.1]
GH16 (1): NXX83_03280 [UVQ70345.1]
GH16+GH43 (1): NXX83_08190 [UVQ71181.1]
GH18 (12): NXX83_09760 [UVQ71461.1]; NXX83_12430 [UVQ71931.1]; NXX83_23640 [UVQ69345.1]; NXX83_04570 [UVQ70579.1]; NXX83_21105 [UVQ68927.1]; NXX83_15035 [UVQ67903.1]; NXX83_17875 [UVQ68380.1]; NXX83_17855 [UVQ68377.1]; NXX83_03285 [UVQ70346.1]; NXX83_17825 [UVQ68372.1]; NXX83_21100 [UVQ68926.1]; NXX83_08540 [UVQ71245.1]
GH20 (12): NXX83_16895 [UVQ68222.1]; NXX83_23585 (fragment) [UVQ69336.1]; NXX83_14895 [UVQ67883.1]; NXX83_12305 [UVQ71910.1]; NXX83_01340 [UVQ70014.1]; NXX83_16880 [UVQ68220.1]; NXX83_17810 [UVQ68369.1]; NXX83_12030 [UVQ71858.1]; NXX83_09150 [UVQ71351.1]; NXX83_23615 [UVQ69341.1]; NXX83_07760 [UVQ71106.1]; NXX83_16900 [UVQ68223.1]
GH23 (1): NXX83_12860 [UVQ72025.1]
GH23+CBM50 (1): NXX83_09820 [UVQ71472.1]
GH24 (2): NXX83_19375 [UVQ68642.1]; NXX83_13840 [UVQ67696.1]
GH25 (1): NXX83_16080 [UVQ68080.1]
GH27 (2): NXX83_02965 [UVQ70293.1]; NXX83_04645 [UVQ70591.1]
GH27+CBM35 (2): NXX83_11080 [UVQ71692.1]; NXX83_01950 [UVQ70116.1]
GH28 (5): NXX83_11070 (fragment) [UVQ71691.1]; NXX83_11060 [UVQ72014.1]; NXX83_11040 [UVQ71687.1]; NXX83_11235 [UVQ71721.1]; NXX83_11030 [UVQ71685.1]
GH29 (9): NXX83_15055 [UVQ67907.1]; NXX83_00250 [UVQ69833.1]; NXX83_24745 [UVQ69531.1]; NXX83_09595 [UVQ72008.1]; NXX83_10540 [UVQ71597.1]; NXX83_04055 [UVQ70484.1]; NXX83_23605 [UVQ72112.1]; NXX83_08785 [UVQ71290.1]; NXX83_08105 [UVQ71166.1]
GH30 (3): NXX83_04445 [UVQ70557.1]; NXX83_04530 [UVQ70571.1]; NXX83_06140 [UVQ70839.1]
GH31 (5): NXX83_16245 [UVQ68111.1]; NXX83_06075 [UVQ70829.1]; NXX83_04745 [UVQ70609.1]; NXX83_04750 [UVQ70610.1]; NXX83_08065 [UVQ71161.1]
GH32 (3): NXX83_24360 [UVQ69466.1]; NXX83_04730 [UVQ70607.1]; NXX83_24335 [UVQ72117.1]
GH35 (1): NXX83_11095 [UVQ71695.1]
GH35+CBM32 (1): NXX83_08045 [UVQ71157.1]
GH36 (4): NXX83_08780 [UVQ71289.1]; NXX83_05010 [UVQ70657.1]; NXX83_05000 [UVQ70656.1]; NXX83_03420 [UVQ71961.1]
GH38 (2): NXX83_26140 (fragment) [UVQ69762.1]; NXX83_10215 [UVQ71543.1]
GH38+CBM32 (1): NXX83_08655 [UVQ71266.1]
GH43 (16): NXX83_16390 [UVQ68136.1]; NXX83_17965 [UVQ68394.1]; NXX83_16380 [UVQ68135.1]; NXX83_15845 [UVQ68037.1]; NXX83_24895 (fragment) [UVQ69553.1]; NXX83_03645 [UVQ70410.1]; NXX83_07325 [UVQ71997.1]; NXX83_16345 [UVQ68129.1]; NXX83_04000 [UVQ70475.1]; NXX83_26135 [UVQ69761.1]; NXX83_04795 [UVQ70617.1]; NXX83_03665 [UVQ70414.1]; NXX83_08050 [UVQ71158.1]; NXX83_08150 [UVQ71174.1]; NXX83_04875 [UVQ70632.1]; NXX83_08195 [UVQ71182.1]
GH43+CBM91 (4): NXX83_15315 [UVQ67949.1]; NXX83_11225 [UVQ71719.1]; NXX83_10335 [UVQ71562.1]; NXX83_03425 [UVQ70370.1]
GH43+CBM91+GH43 (1): NXX83_08055 [UVQ71159.1]
GH43+CBMnc (1): NXX83_08080 [UVQ71163.1]
GH43+GH106 (1): NXX83_03745 [UVQ70428.1]
GH43+GH42 (1): NXX83_11055 [UVQ71690.1]
GH51 (3): NXX83_16290 [UVQ68120.1]; NXX83_08060 [UVQ71160.1]; NXX83_04805 [UVQ70619.1]
GH53 (1): NXX83_14490 [UVQ67810.1]
GH66 (1): NXX83_04755 [UVQ70611.1]
GH73 (2): NXX83_22080 [UVQ69082.1]; NXX83_14030 [UVQ67725.1]
GH73+CBM50 (1): NXX83_23130 [UVQ69256.1]
GH76 (8): NXX83_03940 [UVQ70464.1]; NXX83_08755 [UVQ71285.1]; NXX83_08705 [UVQ71275.1]; NXX83_07140 [UVQ71000.1]; NXX83_07365 [UVQ71036.1]; NXX83_24950 [UVQ69562.1]; NXX83_07350 [UVQ71033.1]; NXX83_06085 [UVQ70831.1]
GH78 (4): NXX83_01650 [UVQ70065.1]; NXX83_01645 [UVQ70064.1]; NXX83_17975 [UVQ68396.1]; NXX83_10235 [UVQ71547.1]
GH78+GH33 (1): NXX83_18005 [UVQ68401.1]
GH84 (1): NXX83_12310 [UVQ71911.1]
GH88 (4): NXX83_03750 [UVQ70429.1]; NXX83_15320 [UVQ67950.1]; NXX83_06315 [UVQ70867.1]; NXX83_14440 [UVQ67800.1]
GH89 (3): NXX83_16860 [UVQ68217.1]; NXX83_07720 [UVQ71098.1]; NXX83_12140 [UVQ71878.1]
GH92 (17): NXX83_07380 [UVQ71039.1]; NXX83_09645 [UVQ71439.1]; NXX83_08650 [UVQ71265.1]; NXX83_10220 [UVQ71544.1]; NXX83_00285 [UVQ69840.1]; NXX83_09795 [UVQ71467.1]; NXX83_07395 [UVQ71041.1]; NXX83_09780 [UVQ71465.1]; NXX83_24920 [UVQ69557.1]; NXX83_09110 [UVQ71344.1]; NXX83_08715 [UVQ71277.1]; NXX83_26095 [UVQ69754.1]; NXX83_09630 [UVQ71436.1]; NXX83_04995 [UVQ70655.1]; NXX83_09635 [UVQ71437.1]; NXX83_09775 [UVQ71464.1]; NXX83_26130 [UVQ69760.1]
GH92+GH92 (1): NXX83_03935 [UVQ70463.1]
GH95 (5): NXX83_24425 [UVQ69478.1]; NXX83_05020 [UVQ70658.1]; NXX83_05115 [UVQ70675.1]; NXX83_14900 [UVQ67884.1]; NXX83_18020 [UVQ72066.1]
GH97 (11): NXX83_02955 [UVQ70291.1]; NXX83_08100 [UVQ71165.1]; NXX83_08075 [UVQ71162.1]; NXX83_24885 [UVQ69551.1]; NXX83_02950 [UVQ70290.1]; NXX83_19860 [UVQ68721.1]; NXX83_08285 [UVQ71200.1]; NXX83_15250 [UVQ67937.1]; NXX83_06045 [UVQ70824.1]; NXX83_05065 [UVQ70667.1]; NXX83_13325 [UVQ67606.1]
GH99 (1): NXX83_09130 [UVQ71348.1]
GH105 (6): NXX83_03790 [UVQ70437.1]; NXX83_18015 [UVQ68403.1]; NXX83_11175 [UVQ71711.1]; NXX83_11165 [UVQ71709.1]; NXX83_10400 [UVQ71574.1]; NXX83_08205 [UVQ71184.1]
GH106 (2): NXX83_11025 [UVQ71684.1]; NXX83_18140 [UVQ68423.1]
GH109 (1): NXX83_11525 [UVQ71771.1]
GH110 (2): NXX83_11565 [UVQ71778.1]; NXX83_05050 [UVQ70664.1]
GH115 (2): NXX83_07310 [UVQ71029.1]; NXX83_03995 [UVQ70474.1]
GH116 (1): NXX83_03725 [UVQ70425.1]
GH123 (1): NXX83_02550 [UVQ70220.1]
GH125 (2): NXX83_08700 [UVQ71274.1]; NXX83_07385 [UVQ71998.1]
GH127 (3): NXX83_08145 [UVQ71173.1]; NXX83_26055 [UVQ69748.1]; NXX83_18055 [UVQ68408.1]
GH130 (2): NXX83_17900 [UVQ68384.1]; NXX83_08685 [UVQ71272.1]
GH133 (1): NXX83_11860 [UVQ71827.1]
GH137+GH2+CBM57+CBM97 (1): NXX83_18090 [UVQ68413.1]
GH138 (1): NXX83_18085 [UVQ68412.1]
GH140 (1): NXX83_18010 [UVQ68402.1]
GH141 (2): NXX83_18060 [UVQ68409.1]; NXX83_16240 [UVQ68110.1]
GH143+GH142 (1): NXX83_17970 [UVQ68395.1]
GH144 (1): NXX83_07610 [UVQ71080.1]
GH146 (2): NXX83_15275 [UVQ67941.1]; NXX83_16295 [UVQ68121.1]
GH147 (1): NXX83_14510 (fragment) [UVQ67814.1]
GH154 (3): NXX83_03765 [UVQ70432.1]; NXX83_04425 [UVQ70553.1]; NXX83_08160 [UVQ71176.1]
GH159 (1): NXX83_03680 [UVQ70416.1]
GH163 (1): NXX83_17890 [UVQ68383.1]
GH171 (1): NXX83_26260 [UVQ69784.1]
GH182 (1): NXX83_03670 [UVQ70415.1]
GH195+GH43 (1): NXX83_24445 [UVQ69482.1]
GT1 (1): NXX83_15695 [UVQ68016.1]
GT2 (32): NXX83_06435 [UVQ70887.1]; NXX83_03535 [UVQ70391.1]; NXX83_11740 (fragment) [UVQ71806.1]; NXX83_21410 [UVQ68977.1]; NXX83_23725 (fragment) [UVQ69359.1]; NXX83_16975 [UVQ68236.1]; NXX83_23740 [UVQ69362.1]; NXX83_17450 [UVQ68310.1]; NXX83_11745 (fragment) [UVQ71807.1]; NXX83_03580 [UVQ70399.1]; NXX83_17005 [UVQ68241.1]; NXX83_13240 [UVQ67591.1]; NXX83_06410 [UVQ70882.1]; NXX83_00045 [UVQ69799.1]; NXX83_16500 [UVQ68156.1]; NXX83_03545 (fragment) [UVQ70393.1]; NXX83_03930 [UVQ70462.1]; NXX83_07885 [UVQ71129.1]; NXX83_03505 [UVQ70385.1]; NXX83_17400 [UVQ68301.1]; NXX83_23715 [UVQ69357.1]; NXX83_15780 [UVQ68029.1]; NXX83_21450 (fragment) [UVQ68982.1]; NXX83_06520 [UVQ70900.1]; NXX83_21485 [UVQ68987.1]; NXX83_08240 [UVQ71191.1]; NXX83_17375 [UVQ68298.1]; NXX83_06440 [UVQ70888.1]; NXX83_06430 [UVQ70886.1]; NXX83_17445 [UVQ68309.1]; NXX83_24060 [UVQ69414.1]; NXX83_06475 [UVQ70893.1]
GT2+GTnc (1): NXX83_06405 [UVQ70881.1]
GT3 (1): NXX83_21150 [UVQ68935.1]
GT4 (22): NXX83_06425 [UVQ70885.1]; NXX83_03875 [UVQ70451.1]; NXX83_03495 [UVQ70383.1]; NXX83_21480 [UVQ68986.1]; NXX83_20285 [UVQ68784.1]; NXX83_15735 (fragment) [UVQ68022.1]; NXX83_06420 [UVQ70884.1]; NXX83_03925 [UVQ70461.1]; NXX83_11865 [UVQ71828.1]; NXX83_03885 [UVQ70453.1]; NXX83_17380 [UVQ68299.1]; NXX83_20290 [UVQ68785.1]; NXX83_24075 [UVQ69417.1]; NXX83_11750 [UVQ71808.1]; NXX83_06415 [UVQ70883.1]; NXX83_17000 [UVQ68240.1]; NXX83_11735 [UVQ71805.1]; NXX83_16520 [UVQ68160.1]; NXX83_16465 [UVQ68149.1]; NXX83_00030 [UVQ69796.1]; NXX83_03485 [UVQ70381.1]; NXX83_20295 [UVQ68786.1]
GT5 (1): NXX83_11880 (fragment) [UVQ71830.1]
GT8 (1): NXX83_03530 [UVQ70390.1]
GT9 (1): NXX83_06390 [UVQ70878.1]
GT14 (3): NXX83_06465 [UVQ70892.1]; NXX83_03520 (fragment) [UVQ70388.1]; NXX83_03515 [UVQ70387.1]
GT19 (1): NXX83_09845 (LpxB) [UVQ71476.1]
GT25 (2): NXX83_23745 (fragment) [UVQ69363.1]; NXX83_23750 (fragment) [UVQ69364.1]
GT28 (1): NXX83_06870 (MurG) [UVQ70961.1]
GT30 (1): NXX83_02530 [UVQ70216.1]
GT32 (3): NXX83_08665 [UVQ71268.1]; NXX83_08660 [UVQ71267.1]; NXX83_03525 [UVQ70389.1]
GT35 (1): NXX83_21145 [UVQ68934.1]
GT51 (3): NXX83_01540 [UVQ70046.1]; NXX83_19550 [UVQ68669.1]; NXX83_17290 (MtgA) [UVQ68285.1]
GT101 (1): NXX83_17385 [UVQ68300.1]
GT119 (1): NXX83_08880 (RodA) [UVQ71308.1]
GT121 (3): NXX83_07505 [UVQ71060.1]; NXX83_20000 [UVQ68738.1]; NXX83_07410 [UVQ71043.1]
GT129 (3): NXX83_03500 [UVQ70384.1]; NXX83_23730 (fragment) [UVQ69360.1]; NXX83_23735 (fragment) [UVQ69361.1]
GTnc (5): NXX83_17405 [UVQ68302.1]; NXX83_16965 [UVQ68234.1]; NXX83_22810 [UVQ69201.1]; NXX83_03490 [UVQ70382.1]; NXX83_16505 [UVQ68157.1]
PL1 (4): NXX83_10440 [UVQ71580.1]; NXX83_18170 [UVQ68427.1]; NXX83_17955 [UVQ68392.1]; NXX83_10455 [UVQ71583.1]
PL8 (2): NXX83_06325 [UVQ70868.1]; NXX83_04025 [UVQ71966.1]
PL9 (2): NXX83_11145 [UVQ71705.1]; NXX83_11210 (fragment) [UVQ71716.1]
PL10 (1): NXX83_00565 (PelA) [UVQ69891.1]
PL11 (1): NXX83_11170 [UVQ71710.1]
PL12 (2): NXX83_14435 [UVQ67799.1]; NXX83_14460 [UVQ67804.1]
PL13 (1): NXX83_14525 [UVQ67817.1]
PL15 (1): NXX83_14410 [UVQ67794.1]
PL26 (1): NXX83_11155 [UVQ71707.1]
PL27 (1): NXX83_15840 [UVQ68036.1]
PL29 (1): NXX83_06215 [UVQ70850.1]
PL33 (3): NXX83_04010 (fragment) [UVQ70477.1]; NXX83_12450 [UVQ71935.1]; NXX83_04015 (fragment) [UVQ70478.1]
PL42 (1): NXX83_08200 [UVQ71183.1]
CE2 (2): NXX83_16805 (fragment) [UVQ68207.1]; NXX83_16810 (fragment) [UVQ68208.1]
CE4 (1): NXX83_05800 [UVQ70783.1]
CE7 (1): NXX83_01655 [UVQ70066.1]
CE8 (1): NXX83_10405 [UVQ71575.1]
CE9 (3): NXX83_19895 (NagA) [UVQ68726.1]; NXX83_07710 (NagA) [UVQ71096.1]; NXX83_19900 (NagA) [UVQ68727.1]
CE11 (1): NXX83_11325 [UVQ71738.1]
CE12 (1): NXX83_11045 [UVQ71688.1]
CE12+CE12 (1): NXX83_11160 [UVQ71708.1]
CE19 (1): NXX83_17985 [UVQ68397.1]
CE20 (7): NXX83_18145 [UVQ68424.1]; NXX83_04970 [UVQ70650.1]; NXX83_16885 [UVQ72058.1]; NXX83_16790 (fragment) [UVQ68204.1]; NXX83_07755 [UVQ71105.1]; NXX83_24435 [UVQ69480.1]; NXX83_05105 [UVQ70674.1]
CEnc (2): NXX83_11195 [UVQ71714.1]; NXX83_07815 [UVQ71116.1]
CBM6 (1): NXX83_15230 (fragment) [UVQ72045.1]
CBM20+CBM20+GH77 (1): NXX83_00020 [UVQ69794.1]
CBM32 (7): NXX83_10045 (fragment) [UVQ71511.1]; NXX83_04390 [UVQ70546.1]; NXX83_18650 [UVQ68515.1]; NXX83_10520 [UVQ71593.1]; NXX83_04395 [UVQ70547.1]; NXX83_00260 [UVQ69835.1]; NXX83_14310 [UVQ67777.1]
CBM35 (1): NXX83_02960 [UVQ70292.1]
CBM50 (2): NXX83_18405 [UVQ68471.1]; NXX83_09450 [UVQ71403.1]
CBM50+CBM50+CBM50 (1): NXX83_20455 [UVQ68813.1]
CBM51+GH27 (1): NXX83_07730 [UVQ71100.1]
CBM91 (1): NXX83_08095 [UVQ71164.1]
CBM93+GH33 (1): NXX83_16875 [UVQ68219.1]
CBMnc (8): NXX83_11535 [UVQ71773.1]; NXX83_24415 [UVQ69476.1]; NXX83_06680 [UVQ70927.1]; NXX83_11815 [UVQ71820.1]; NXX83_11670 [UVQ71793.1]; NXX83_11530 [UVQ71772.1]; NXX83_19965 [UVQ68732.1]; NXX83_11680 [UVQ71795.1]